L-valine biosynthesis in Pontibacter diazotrophicus

Class: Amino-acid biosynthesis. Proteins placed by automatic annotation (unreviewed entries).

Sub-pathway: L-valine from pyruvate
Step 1 of 4: acetolactate synthase (EC 2.2.1.6). Genes: ilvB (DXT99_03055, A0A3D8LH64), ilvN (DXT99_03050, A0A3D8LIQ4)
  2 pyruvate + H(+) = (2S)-2-acetolactate + CO2 [RHEA:25249]
Step 3 of 4: dihydroxy-acid dehydratase (EC 4.2.1.9). Genes: ilvD (DXT99_03060, A0A3D8LHQ0)
  (2R)-2,3-dihydroxy-3-methylbutanoate = 3-methyl-2-oxobutanoate + H2O [RHEA:24809]
  (2R,3R)-2,3-dihydroxy-3-methylpentanoate = (S)-3-methyl-2-oxopentanoate + H2O [RHEA:27694]
Step 4 of 4: branched-chain-amino-acid transaminase (EC 2.6.1.42). Genes: DXT99_13190 (A0A3D8LB40)
  L-isoleucine + 2-oxoglutarate = (S)-3-methyl-2-oxopentanoate + L-glutamate [RHEA:24801]
  L-valine + 2-oxoglutarate = 3-methyl-2-oxobutanoate + L-glutamate [RHEA:24813]
  L-leucine + 2-oxoglutarate = 4-methyl-2-oxopentanoate + L-glutamate [RHEA:18321]

Not placed at a step:
Other members. Genes: ilvC (DXT99_03045, A0A3D8LH58)
